Organism: Marchantia polymorpha
Source: MapMan bin assignment (MapMan store resource 538)

Genes assigned to this bin (2):
- mapoly0030s0108
- mapoly0030s0134

MapMan bin: RNA processing > RNA modification > mRNA polyadenylation > Cleavage Factor I (CF-Im) complex > component CPFS5/CFIm25
Identifier: 16.2.2.4.1
Parent bin: RNA processing > RNA modification > mRNA polyadenylation > Cleavage Factor I (CF-Im) complex
